Paraburkholderia_fungorum_MAG_05_testmultiplegenomes (TheMEMOLab/SalmonMicrobialGenomeAtlas_SMGA): Porphyrin and chlorophyll metabolism
Organism: Paraburkholderia fungorum
38 reactions and 40 genes.
The model file names no subsystems; reactions are grouped by the subsystem or pathway that their identifiers have in BiGG, VMH, KEGG or MetaCyc, so a group may be only a fragment of its pathway.

reaction | equation | compartment | EC | gene rule | PMID
R_rxn00029: 5 aminolevulinate hydro lyase adding 5 aminolevulinate and cyclizing porphobilinogen forming | 2 5-Amino-4-oxopentanoate → 2 H2O + H+ + Porphobilinogen | cytosol | 4.2.1.24 | Paraburkholderia_fungorum_MAG_05__testmultiplegenomes.RAST.CDS.938 | -
R_rxn00060: porphobilinogen 4 2 carboxyethyl 3 carboxymethylpyrrol 2 ylmethyltransferase hydrolysing | H2O + 4 Porphobilinogen → 4 Ammonium + Hydroxymethylbilane | cytosol | 2.5.1.61, 4.3.1.8 | Paraburkholderia_fungorum_MAG_05__testmultiplegenomes.RAST.CDS.1344 | -
R_rxn02264: Hydroxymethylbilane hydro lyasecyclizing | Hydroxymethylbilane ⇌ H2O + Uroporphyrinogen III | cytosol | 4.2.1.75 | Paraburkholderia_fungorum_MAG_05__testmultiplegenomes.RAST.CDS.1345 | -
R_rxn02288: Uroporphyrinogen III carboxy lyase | 4 H+ + Uroporphyrinogen III → 4 CO2 + Coproporphyrinogen III | cytosol | 4.1.1.37 | Paraburkholderia_fungorum_MAG_05__testmultiplegenomes.RAST.CDS.6971 | -
R_rxn02303: Coproporphyrinogen oxygen oxidoreductasedecarboxylating | 2 H+ + O2 + Coproporphyrinogen III → 2 H2O + 2 CO2 + Protoporphyrinogen IX | cytosol | 1.3.3.3 | Paraburkholderia_fungorum_MAG_05__testmultiplegenomes.RAST.CDS.8382 | -
R_rxn04704: coproporphyrinogen III S adenosyl L methionine oxidoreductasedecarboxylating | 2 S-Adenosyl-L-methionine + Coproporphyrinogen III → 2 CO2 + 2 L-Methionine + Protoporphyrinogen IX + 2 5'-Deoxyadenosine | cytosol | 1.3.98.3, 1.3.99.22 | Paraburkholderia_fungorum_MAG_05__testmultiplegenomes.RAST.CDS.4973 | -
R_rxn00056: FeII oxygen oxidoreductase | 4 H+ + O2 + 4 Fe2+ → 2 H2O + 4 Iron (Fe3+) | cytosol | 1.16.3.1 | Paraburkholderia_fungorum_MAG_05__testmultiplegenomes.RAST.CDS.1164 or Paraburkholderia_fungorum_MAG_05__testmultiplegenomes.RAST.CDS.7397 or Paraburkholderia_fungorum_MAG_05__testmultiplegenomes.RAST.CDS.3559 | -
R_rxn00224: protoheme ferro lyase protoporphyrin forming | Fe2+ + Protoporphyrin ⇌ 2 H+ + Protoheme | cytosol | 4.99.1.1 | Paraburkholderia_fungorum_MAG_05__testmultiplegenomes.RAST.CDS.5987 or Paraburkholderia_fungorum_MAG_05__testmultiplegenomes.RAST.CDS.6232 | -
R_rxn05120: protoheme IX farnesyltransferase | H2O + Protoheme + Farnesyl diphosphate → H+ + Diphosphate + Heme O | cytosol | 2.5.1.- | Paraburkholderia_fungorum_MAG_05__testmultiplegenomes.RAST.CDS.8277 | -
R_rxn01084: ATP cobIalamin Co beta adenosyltransferase | ATP + Cob(I)alamin → Inorganic triphosphate + Adenosylcobalamin | cytosol | 2.5.1.17 | Paraburkholderia_fungorum_MAG_05__testmultiplegenomes.RAST.CDS.6246 or Paraburkholderia_fungorum_MAG_05__testmultiplegenomes.RAST.CDS.6201 | -
R_rxn03538: R05223 | N1-(alpha-D-ribosyl)-5,6-dimethylbenzimidazole + Adenosine-GDP-cobinamide ⇌ H+ + GMP + Adenosylcobalamin | cytosol | 2.7.8.26 | Paraburkholderia_fungorum_MAG_05__testmultiplegenomes.RAST.CDS.1271 | -
R_rxn01629: S 4 Amino 5 oxopentanoate 4 5 aminomutase | 5-Amino-4-oxopentanoate ⇌ L-Glutamate 1-semialdehyde | cytosol | 5.4.3.8 | Paraburkholderia_fungorum_MAG_05__testmultiplegenomes.RAST.CDS.4925 | -
R_rxn02774: S Adenosyl L methionine uroporphyrin III C methyltransferase | NAD+ + Dihydrosirohydrochlorin → 2 H+ + NADH + Sirohydrochlorin | cytosol | 1.3.1.76 | unknown gene | -
R_rxn02056: S Adenosyl L methionine uroporphyrin III C methyltransferase | Fe2+ + Sirohydrochlorin → 2 H+ + Siroheme | cytosol | 4.99.1.4 | unknown gene | -
R_rxn04045: sirohydrochlorin cobalt lyase | Sirohydrochlorin + Co2+ ⇌ 2 H+ + Cobalt-precorrin-2 | cytosol | 4.99.1.3 | Paraburkholderia_fungorum_MAG_05__testmultiplegenomes.RAST.CDS.1252 | -
R_rxn02775: S adenosyl L methionine precorrin 4 C20 methyltransferase | S-Adenosyl-L-methionine + Dihydrosirohydrochlorin ⇌ H+ + S-Adenosyl-L-homocysteine + Precorrin 3 A | cytosol | 2.1.1.130 | Paraburkholderia_fungorum_MAG_05__testmultiplegenomes.RAST.CDS.3372 | -
R_rxn03513: S adenosyl L methionine precorrin 3B C17 methyltransferase | S-Adenosyl-L-methionine + Precorrin 3B ⇌ 2 H+ + S-Adenosyl-L-homocysteine + Precorrin 4 | cytosol | 2.1.1.131 | Paraburkholderia_fungorum_MAG_05__testmultiplegenomes.RAST.CDS.3373 | -
R_rxn03514: S adenosyl L methionine precorrin 4 C11 methyltransferase | S-Adenosyl-L-methionine + Precorrin 4 ⇌ H+ + S-Adenosyl-L-homocysteine + Precorrin 5 | cytosol | 2.1.1.133 | Paraburkholderia_fungorum_MAG_05__testmultiplegenomes.RAST.CDS.3367 | -
R_rxn03534: R05219 | H2O + S-Adenosyl-L-methionine + Precorrin 5 ⇌ 2 H+ + S-Adenosyl-L-homocysteine + Acetate + Precorrin 6A | cytosol | 2.1.1.152 | Paraburkholderia_fungorum_MAG_05__testmultiplegenomes.RAST.CDS.1966 | -
R_rxn03492: precorrin 6Y NADP plus oxidoreductase | NADP+ + Precorrin 6B ⇌ H+ + NADPH + Precorrin 6A | cytosol | 1.3.1.54 | Paraburkholderia_fungorum_MAG_05__testmultiplegenomes.RAST.CDS.3368 | -
R_rxn03532: precorrin 3A NADH oxygen oxidoreductase 20 hydroxylating | 2 H+ + O2 + NADH + Precorrin 3 A → H2O + NAD+ + Precorrin 3B | cytosol | 1.14.13.83 | Paraburkholderia_fungorum_MAG_05__testmultiplegenomes.RAST.CDS.3370 | -
R_rxn02897: Nicotinate nucleotide dimethylbenzimidazole phospho D ribosyltransferase | Nicotinate D-ribonucleotide + 5,6-Dimethylbenzimidazole ⇌ H+ + Nicotinate + N1-(5-Phospho-alpha-D-ribosyl)-5,6-dimethylbenzimidazole | cytosol | 2.4.2.21 | Paraburkholderia_fungorum_MAG_05__testmultiplegenomes.RAST.CDS.1270 | -
R_rxn03150: R04594 | H2O + N1-(5-Phospho-alpha-D-ribosyl)-5,6-dimethylbenzimidazole → Phosphate + N1-(alpha-D-ribosyl)-5,6-dimethylbenzimidazole | cytosol | 3.1.3.73 | Paraburkholderia_fungorum_MAG_05__testmultiplegenomes.RAST.CDS.1272 | -
R_rxn03384: Uroporphyrinogen I carboxy lyase | 4 H+ + Uroporphyrinogen I(8-) → 4 CO2 + Coproporphyrinogen I | cytosol | 4.1.1.37 | Paraburkholderia_fungorum_MAG_05__testmultiplegenomes.RAST.CDS.6971 | -
R_rxn03491: S Adenosyl L methionine 1 precorrin 6Y C5 15 methyltransferase C 12 decarboxylating | 2 S-Adenosyl-L-methionine + Precorrin 6B → 2 H+ + CO2 + 2 S-Adenosyl-L-homocysteine + Precorrin 8 | cytosol | 2.1.1.132 | Paraburkholderia_fungorum_MAG_05__testmultiplegenomes.RAST.CDS.3369 | -
R_rxn03512: Precorrin 8X 11 12 methylmutase | 3 H+ + Precorrin 8 ⇌ Hydrogenobyrinate | cytosol | 5.4.1.2, 5.4.99.61 | Paraburkholderia_fungorum_MAG_05__testmultiplegenomes.RAST.CDS.3371 | -
R_rxn03542: hydrogenobyrinic acid a c diamide cobalt cobalt ligase ADP forming | ATP + H2O + Co2+ + Hydrogenobyrinate a,c diamide → 2 H+ + ADP + Phosphate + Cob(II)yrinate a,c diamide | cytosol | 6.6.1.2 | (Paraburkholderia_fungorum_MAG_05__testmultiplegenomes.RAST.CDS.7833 or Paraburkholderia_fungorum_MAG_05__testmultiplegenomes.RAST.CDS.3317) or Paraburkholderia_fungorum_MAG_05__testmultiplegenomes.RAST.CDS.6204 or (Paraburkholderia_fungorum_MAG_05__testmultiplegenomes.RAST.CDS.3316 or Paraburkholderia_fungorum_MAG_05__testmultiplegenomes.RAST.CDS.7832) | -
R_rxn11650: cobIIyrinic acid a c diamide FMN oxidoreductase | 2 Cob(II)yrinate a,c diamide + Reduced FMN ⇌ 3 H+ + FMN + 2 Cob(I)yrinate a,c diamide | cytosol | 1.16.8.1 | Paraburkholderia_fungorum_MAG_05__testmultiplegenomes.RAST.CDS.671 or Paraburkholderia_fungorum_MAG_05__testmultiplegenomes.RAST.CDS.8734 or Paraburkholderia_fungorum_MAG_05__testmultiplegenomes.RAST.CDS.1867 | -
R_rxn03535: ATP cobIyrinic acid a c diamide Cobeta adenosyltransferase | ATP + H+ + Cob(I)yrinate a,c diamide → Inorganic triphosphate + Adenosyl cobyrinate diamide | cytosol | 2.5.1.17 | Paraburkholderia_fungorum_MAG_05__testmultiplegenomes.RAST.CDS.6246 or Paraburkholderia_fungorum_MAG_05__testmultiplegenomes.RAST.CDS.6201 | -
R_rxn03540: R05225 | 4 ATP + 4 H2O + 4 L-Glutamine + Adenosyl cobyrinate diamide → 4 H+ + 4 ADP + 4 Phosphate + 4 L-Glutamate + Adenosyl-cobyric acid | cytosol | 6.3.5.10 | Paraburkholderia_fungorum_MAG_05__testmultiplegenomes.RAST.CDS.1278 | -
R_rxn04384: adenosylcobyric acid R 1 aminopropan 2 yl phosphate ligase | ATP + Adenosyl-cobyric acid + D-1-Aminopropan-2-ol O-phosphate → H+ + ADP + Phosphate + Adenosyl cobinamide phosphate | cytosol | 6.3.1.10 | Paraburkholderia_fungorum_MAG_05__testmultiplegenomes.RAST.CDS.1276 | -
R_rxn03537: R05222 | GTP + Adenosyl cobinamide phosphate → H+ + Diphosphate + Adenosine-GDP-cobinamide | cytosol | 2.7.7.62 | Paraburkholderia_fungorum_MAG_05__testmultiplegenomes.RAST.CDS.1277 | -
R_rxn05054: adenosylcobyric acid R 1 aminopropan 2 ol ligase ADP forming | ATP + Adenosyl-cobyric acid + 1-Aminopropan-2-ol → H+ + ADP + Phosphate + Adenosyl cobinamide | cytosol | 6.3.1.10 | Paraburkholderia_fungorum_MAG_05__testmultiplegenomes.RAST.CDS.1276 | -
R_rxn03536: R05221 | ATP + Adenosyl cobinamide → H+ + ADP + Adenosyl cobinamide phosphate | cytosol | 2.7.1.156 | Paraburkholderia_fungorum_MAG_05__testmultiplegenomes.RAST.CDS.1277 | -
R_rxn04413: R06558 | GTP + Adenosyl cobinamide → H+ + GDP + Adenosyl cobinamide phosphate | cytosol | 2.7.1.156 | Paraburkholderia_fungorum_MAG_05__testmultiplegenomes.RAST.CDS.1277 | -
R_rxn04385: L threonine O 3 phosphate carboxy lyase | H+ + L-Threonine O-3-phosphate → CO2 + D-1-Aminopropan-2-ol O-phosphate | cytosol | 4.1.1.81 | Paraburkholderia_fungorum_MAG_05__testmultiplegenomes.RAST.CDS.1275 | -
R_rxn05029: ATP cobinamide Cobeta adenosyltransferase | ATP + H+ + Cobinamide → Inorganic triphosphate + Adenosyl cobinamide | cytosol | 2.5.1.17 | Paraburkholderia_fungorum_MAG_05__testmultiplegenomes.RAST.CDS.6246 or Paraburkholderia_fungorum_MAG_05__testmultiplegenomes.RAST.CDS.6201 or Paraburkholderia_fungorum_MAG_05__testmultiplegenomes.RAST.CDS.6246 or Paraburkholderia_fungorum_MAG_05__testmultiplegenomes.RAST.CDS.6201 | -
R_rxn06979: cobyrinate L glutamine amido ligase ADP forming | 2 ATP + 2 H2O + 2 L-Glutamine + Cobyrinate → 2 H+ + 2 ADP + 2 Phosphate + 2 L-Glutamate + Cob(II)yrinate a,c diamide | cytosol | 6.3.5.11 | Paraburkholderia_fungorum_MAG_05__testmultiplegenomes.RAST.CDS.6200 | -